A KEGG organism pathway
Organism: Aggregatibacter segnis (Prokaryotes > Bacteria > other Gammaproteobacteria > Aggregatibacter)
Projected from a reference pathway through KEGG orthologs, so not all of it need apply to this organism.

Reaction sequence 1:
1) L-Glutamate => L-Glutamyl 5-phosphate. ATP + L-Glutamate <=> ADP + L-Glutamyl 5-phosphate (R00239, EC 2.7.2.11). Catalysed by glutamate 5-kinase: proB (NCTC10977_00787).
2) L-Glutamyl 5-phosphate => L-Glutamate 5-semialdehyde. L-Glutamate 5-semialdehyde + Orthophosphate + NADP+ <=> L-Glutamyl 5-phosphate + NADPH + H+ (R03313, EC 1.2.1.41). Catalysed by glutamate-5-semialdehyde dehydrogenase: proA (NCTC10977_01917).
3) L-Glutamate 5-semialdehyde <=> (S)-1-Pyrroline-5-carboxylate. L-Glutamate 5-semialdehyde <=> (S)-1-Pyrroline-5-carboxylate + H2O (R03314). Non-enzymatic.
4) (S)-1-Pyrroline-5-carboxylate <=> L-Proline. L-Proline + NADP+ <=> (S)-1-Pyrroline-5-carboxylate + NADPH + H+ (R01251, EC 1.5.1.2). Catalysed by pyrroline-5-carboxylate reductase: proC (NCTC10977_00907).

Reaction sequence 2:
1) L-Proline => (S)-1-Pyrroline-5-carboxylate. L-Proline + Quinone <=> (S)-1-Pyrroline-5-carboxylate + Hydroquinone (R01253, EC 1.5.5.2). Catalysed by RHH-type transcriptional regulator, proline utilization regulon repressor / proline dehydrogenase / delta 1-pyrroline-5-carboxylate dehydrogenase: putA (NCTC10977_01000).
2) (S)-1-Pyrroline-5-carboxylate <=> L-Glutamate 5-semialdehyde. L-Glutamate 5-semialdehyde <=> (S)-1-Pyrroline-5-carboxylate + H2O (R03314). Non-enzymatic.
3) L-Glutamate 5-semialdehyde => L-Glutamate. L-Glutamate 5-semialdehyde + NADP+ + H2O <=> L-Glutamate + NADPH + H+ (R13148, EC 1.2.1.88). Catalysed by RHH-type transcriptional regulator, proline utilization regulon repressor / proline dehydrogenase / delta 1-pyrroline-5-carboxylate dehydrogenase: putA.

Further reactions:
- N4-Acetylaminobutanal => 4-Acetamidobutanoate. N4-Acetylaminobutanal + NAD+ + H2O <=> 4-Acetamidobutanoate + NADH + H+ (R05050, EC 1.2.1.3). Catalysed by aldehyde dehydrogenase (NAD+): aldA (NCTC10977_01488).
- gamma-L-Glutamylputrescine => gamma-Glutamyl-gamma-aminobutyraldehyde. gamma-L-Glutamylputrescine + H2O + Oxygen <=> gamma-Glutamyl-gamma-aminobutyraldehyde + Ammonia + Hydrogen peroxide (R07415, EC 1.4.3.-). Catalysed by gamma-glutamylputrescine oxidase: puuB (NCTC10977_00361).
- (S)-1-Pyrroline-5-carboxylate <=> L-Proline. L-Proline + NAD+ <=> (S)-1-Pyrroline-5-carboxylate + NADH + H+ (R01248, EC 1.5.1.2). Catalysed by pyrroline-5-carboxylate reductase: proC.
- 4-Aminobutyraldehyde => 4-Aminobutanoate. 4-Aminobutyraldehyde + NADP+ + H2O <=> 4-Aminobutanoate + NADPH + H+ (R01986, EC 1.2.1.3). Catalysed by aldehyde dehydrogenase (NAD+): aldA.
- 4-Aminobutyraldehyde => 4-Aminobutanoate. 4-Aminobutyraldehyde + NAD+ + H2O <=> 4-Aminobutanoate + NADH + H+ (R02549, EC 1.2.1.3). Catalysed by aldehyde dehydrogenase (NAD+): aldA.
- Creatinine => N-Methylhydantoin. Creatinine + H2O <=> N-Methylhydantoin + Ammonia (R02922, EC 3.5.4.21). Catalysed by cytosine/creatinine deaminase: codA (NCTC10977_01403).
- L-Glutamate 5-semialdehyde => L-Glutamate. L-Glutamate 5-semialdehyde + NAD+ + H2O <=> L-Glutamate + NADH + H+ (R00245, EC 1.2.1.88). Catalysed by RHH-type transcriptional regulator, proline utilization regulon repressor / proline dehydrogenase / delta 1-pyrroline-5-carboxylate dehydrogenase: putA.
- (S)-1-Pyrroline-5-carboxylate => L-Glutamate. (S)-1-Pyrroline-5-carboxylate + NAD+ + 2 H2O <=> L-Glutamate + NADH + H+ (R00707, EC 1.2.1.88). Catalysed by RHH-type transcriptional regulator, proline utilization regulon repressor / proline dehydrogenase / delta 1-pyrroline-5-carboxylate dehydrogenase: putA.
- L-1-Pyrroline-3-hydroxy-5-carboxylate => Hydroxyproline. Hydroxyproline + NAD+ <=> L-1-Pyrroline-3-hydroxy-5-carboxylate + NADH + H+ (R03291, EC 1.5.1.2). Catalysed by pyrroline-5-carboxylate reductase: proC.
- L-1-Pyrroline-3-hydroxy-5-carboxylate => Hydroxyproline. Hydroxyproline + NADP+ <=> L-1-Pyrroline-3-hydroxy-5-carboxylate + NADPH + H+ (R03293, EC 1.5.1.2). Catalysed by pyrroline-5-carboxylate reductase: proC.
- L-4-Hydroxyglutamate semialdehyde => L-erythro-4-Hydroxyglutamate. L-erythro-4-Hydroxyglutamate + NADH + H+ <=> L-4-Hydroxyglutamate semialdehyde + NAD+ + H2O (R05051, EC 1.2.1.88). Catalysed by RHH-type transcriptional regulator, proline utilization regulon repressor / proline dehydrogenase / delta 1-pyrroline-5-carboxylate dehydrogenase: putA.
- L-erythro-4-Hydroxyglutamate => (4R)-4-Hydroxy-2-oxoglutarate. L-erythro-4-Hydroxyglutamate + 2-Oxoglutarate <=> (4R)-4-Hydroxy-2-oxoglutarate + L-Glutamate (R05052, EC 2.6.1.1). Catalysed by aspartate aminotransferase: aspC (NCTC10977_01434).
- L-1-Pyrroline-3-hydroxy-5-carboxylate => L-erythro-4-Hydroxyglutamate. L-1-Pyrroline-3-hydroxy-5-carboxylate + NAD+ + 2 H2O <=> L-erythro-4-Hydroxyglutamate + NADH + H+ (R04444, EC 1.2.1.88). Catalysed by RHH-type transcriptional regulator, proline utilization regulon repressor / proline dehydrogenase / delta 1-pyrroline-5-carboxylate dehydrogenase: putA.
- L-1-Pyrroline-3-hydroxy-5-carboxylate => L-erythro-4-Hydroxyglutamate. L-1-Pyrroline-3-hydroxy-5-carboxylate + NADP+ + 2 H2O <=> L-erythro-4-Hydroxyglutamate + NADPH + H+ (R04445, EC 1.2.1.88). Catalysed by RHH-type transcriptional regulator, proline utilization regulon repressor / proline dehydrogenase / delta 1-pyrroline-5-carboxylate dehydrogenase: putA.

Name of this pathway: Arginine and proline metabolism - Aggregatibacter segnis
KEGG pathway aseg00330
Class: Metabolism > Amino acid metabolism

Modules complete in this genome:
- Proline biosynthesis, glutamate => proline (M00015)
- Proline degradation, proline => glutamate (M00970)
